# Photosynthesis > photophosphorylation > photosystem I > PS-I complex > apoprotein component PsaA

Organism: Zea mays
Source: MapMan bin assignment (MapMan store resource 537)

Genes assigned to this bin (2):
- psaA (photosystem I P700 chlorophyll a apoprotein A1)
- Zm00001d000272

Identifier: 1.1.4.2.1
Parent bin: Photosynthesis > photophosphorylation > photosystem I > PS-I complex
